Organism: Pan paniscus
Source: Rat Genome Database Pathway Ontology annotations
Evidence codes: ISO sequence orthology

Genes annotated directly: ISO from SMPDB (60):
SNTB1, TPM1, KCNJ4, KCNJ5, SLC8A1, ITPR1, ALG10B, KCNA5, KCND3, CACNA1G, CACNB1, PRKAR1A, ATP1B1, ATP1B3, TPM2, HCN4, TNNI2, KCNJ11, KCNQ1, KCNE2, CACNA1C, ABCC9, PLN, TNNI1, CACNA2D2,
TNNC2, ADRB1, ABCC8, SNTA1, KCNIP2, DLG1, SCN5A, ATP1A3, MYLK, KCNK1, TNNI3, TNNT1, PLCB1, FXYD2, CACNA1H, TNNT2, ATP1A2, KCNJ8, ATP1A1, TNNC1, RYR2, PRKACA, ATP1A4, CHRM2, AGTR1,
SNTB2, CALM1, ATP1B2, ATP2A2, KCNJ3, ATP1B4, KCNE1, TNNT3, KCNJ2, KCNH2

Pathway: fosphenytoin pharmacodynamics pathway
The pathway of fosphenytoin-target interaction and of the biochemical or physiological responses to drug. Fosphenytoin is a water-soluble phenytoin prodrug used for the treatment of epilepsy. Genetic variations can cause differences in the response of the organism to the drug.
Identifier: PW:0002298
Parent terms: is a fosphenytoin drug pathway
